A KEGG organism pathway
Organism: Staphylococcus simulans (Prokaryotes > Bacteria > Bacilli > Staphylococcus)
Derived from the reference map by orthology, which does not show that the pathway is active here.

Reaction sequence 1:
(1) 5-(2-Hydroxyethyl)-4-methylthiazole => 4-Methyl-5-(2-phosphooxyethyl)thiazole. ATP + 5-(2-Hydroxyethyl)-4-methylthiazole <=> ADP + 4-Methyl-5-(2-phosphooxyethyl)thiazole (R04448, EC 2.7.1.50). Catalysed by hydroxyethylthiazole kinase: AL483_01905.
(2) New starting compound: 4-Amino-5-hydroxymethyl-2-methylpyrimidine => 4-Amino-2-methyl-5-(phosphooxymethyl)pyrimidine. ATP + 4-Amino-5-hydroxymethyl-2-methylpyrimidine <=> ADP + 4-Amino-2-methyl-5-(phosphooxymethyl)pyrimidine (R03471, EC 2.7.1.49). Catalysed by hydroxymethylpyrimidine/phosphomethylpyrimidine kinase: thiD (AL483_01900).
(3) 4-Amino-2-methyl-5-(phosphooxymethyl)pyrimidine => 4-Amino-5-hydroxymethyl-2-methylpyrimidine diphosphate. ATP + 4-Amino-2-methyl-5-(phosphooxymethyl)pyrimidine <=> ADP + 4-Amino-5-hydroxymethyl-2-methylpyrimidine diphosphate (R04509, EC 2.7.4.7). Catalysed by hydroxymethylpyrimidine/phosphomethylpyrimidine kinase: thiD.
(4) 4-Amino-5-hydroxymethyl-2-methylpyrimidine diphosphate + 4-Methyl-5-(2-phosphooxyethyl)thiazole => Thiamin monophosphate. 4-Amino-5-hydroxymethyl-2-methylpyrimidine diphosphate + 4-Methyl-5-(2-phosphooxyethyl)thiazole <=> Diphosphate + Thiamin monophosphate (R03223, EC 2.5.1.3). Catalysed by thiamine-phosphate pyrophosphorylase: AL483_01910.

Reaction sequence 2 (genes listed for only part of it):
(1) Sulfur-carrier protein => Adenylyl-[sulfur-carrier protein]. Sulfur-carrier protein + ATP <=> Adenylyl-[sulfur-carrier protein] + Diphosphate (R07459, EC 2.7.7.73). Catalysed by sulfur carrier protein ThiS adenylyltransferase: AL483_11970.
(2) Adenylyl-[sulfur-carrier protein] => Thiocarboxy-[sulfur-carrier protein]. [Enzyme]-S-sulfanylcysteine + Adenylyl-[sulfur-carrier protein] + Reduced acceptor <=> AMP + Thiocarboxy-[sulfur-carrier protein] + [Enzyme]-cysteine + Acceptor (R07461, EC 2.8.1.4). Catalysed by tRNA uracil 4-sulfurtransferase: AL483_03345.
(3) New starting compound: Glycine => Iminoglycine. Glycine + Oxygen <=> Iminoglycine + Hydrogen peroxide (R07463, EC 1.4.3.19). Catalysed by glycine oxidase: AL483_11985.
(4) 1-Deoxy-D-xylulose 5-phosphate + Iminoglycine + Thiocarboxy-[sulfur-carrier protein] => 2-[(2R,5Z)-2-Carboxy-4-methylthiazol-5(2H)-ylidene]ethyl phosphate. 1-Deoxy-D-xylulose 5-phosphate + Iminoglycine + Thiocarboxy-[sulfur-carrier protein] <=> 2-[(2R,5Z)-2-Carboxy-4-methylthiazol-5(2H)-ylidene]ethyl phosphate + Sulfur-carrier protein + 2 H2O (R10247, EC 2.8.1.10). Catalysed by thiazole synthase: AL483_11975.
(5) 2-[(2R,5Z)-2-Carboxy-4-methylthiazol-5(2H)-ylidene]ethyl phosphate <=> 2-(2-Carboxy-4-methylthiazol-5-yl)ethyl phosphate (R09977, EC 5.3.99.10). Catalysed by thiazole tautomerase (transcriptional regulator TenI): AL483_11990.
(6) New starting compound: Aminoimidazole ribotide => 4-Amino-2-methyl-5-(phosphooxymethyl)pyrimidine. Aminoimidazole ribotide + S-Adenosyl-L-methionine <=> 4-Amino-2-methyl-5-(phosphooxymethyl)pyrimidine + 5'-Deoxyadenosine + L-Methionine + Formate + CO (R03472, EC 4.1.99.17). Catalysed by phosphomethylpyrimidine synthase: AL483_07005.
(7) 4-Amino-2-methyl-5-(phosphooxymethyl)pyrimidine => 4-Amino-5-hydroxymethyl-2-methylpyrimidine diphosphate. Reaction R04509 (thiD), as in step 3 of reaction sequence 1.
(8) 4-Amino-5-hydroxymethyl-2-methylpyrimidine diphosphate + 2-(2-Carboxy-4-methylthiazol-5-yl)ethyl phosphate => Thiamin monophosphate. 4-Amino-5-hydroxymethyl-2-methylpyrimidine diphosphate + 2-(2-Carboxy-4-methylthiazol-5-yl)ethyl phosphate <=> Thiamin monophosphate + Diphosphate + CO2 (R10712, EC 2.5.1.3). Catalysed by thiamine-phosphate pyrophosphorylase: AL483_01910.
(9) Thiamin monophosphate => Thiamin diphosphate. Reaction R00617. No gene is listed for this step.

Further reactions:
- Thiamin monophosphate => Thiamine. Thiamin monophosphate + H2O <=> Thiamine + Orthophosphate (R02135, EC 3.1.3.100). Catalysed by ribosome biogenesis GTPase / thiamine phosphate phosphatase: rsgA (AL483_05705).
- Thiamine => Thiamin diphosphate. ATP + Thiamine <=> AMP + Thiamin diphosphate (R00619, EC 2.7.6.2). Catalysed by thiamine pyrophosphokinase: AL483_05695.
- Thiamin diphosphate => Thiamin monophosphate. Thiamin diphosphate + H2O <=> Thiamin monophosphate + Orthophosphate (R00615, EC 3.6.1.-). Catalysed by ribosome biogenesis GTPase / thiamine phosphate phosphatase: rsgA.
- Thiamin diphosphate => Thiamin triphosphate. Thiamin diphosphate + ADP <=> Thiamin triphosphate + AMP (R11319, EC 2.7.4.3). Catalysed by adenylate kinase: AL483_01250.
- Thiamine => 4-Amino-5-hydroxymethyl-2-methylpyrimidine + 5-(2-Hydroxyethyl)-4-methylthiazole. Thiamine + H2O <=> 4-Amino-5-hydroxymethyl-2-methylpyrimidine + 5-(2-Hydroxyethyl)-4-methylthiazole + H+ (R02133, EC 3.5.99.2). Catalysed by thiaminase (transcriptional activator TenA): tenA (AL483_01895), tenA (AL483_11330).
- N-Formyl-4-amino-5-aminomethyl-2-methylpyrimidine => 4-Amino-5-aminomethyl-2-methylpyrimidine. N-Formyl-4-amino-5-aminomethyl-2-methylpyrimidine + H2O <=> 4-Amino-5-aminomethyl-2-methylpyrimidine + Formate (R11313, EC 3.5.1.-). Catalysed by formylaminopyrimidine deformylase: AL483_00105.
- 4-Amino-5-aminomethyl-2-methylpyrimidine => 4-Amino-5-hydroxymethyl-2-methylpyrimidine. 4-Amino-5-aminomethyl-2-methylpyrimidine + H2O <=> 4-Amino-5-hydroxymethyl-2-methylpyrimidine + Ammonia (R09993, EC 3.5.99.2). Catalysed by thiaminase (transcriptional activator TenA): tenA.
- [Enzyme]-cysteine + L-Cysteine => [Enzyme]-S-sulfanylcysteine. [Enzyme]-cysteine + L-Cysteine <=> [Enzyme]-S-sulfanylcysteine + L-Alanine (R07460, EC 2.8.1.7). Catalysed by cysteine desulfurase: AL483_02925, AL483_03340, AL483_03760.

This pathway is Thiamine metabolism - Staphylococcus simulans.
KEGG pathway ssif00730
Class: Metabolism > Metabolism of cofactors and vitamins

Modules complete in this genome:
- Thiamine salvage pathway, HMP/HET => TMP (M00899)
